Organism: Jaculus jaculus. Proteins placed by automatic annotation (unreviewed entries).

Sub-pathway: N-acetyl-alpha-D-glucosamine 1-phosphate from alpha-D-glucosamine 6-phosphate (route I)
Step 1 of 2: glucosamine-phosphate N-acetyltransferase (EC 2.3.1.4). Genes: ENSJJAG00000002353.1 (A0A8C5K206), Gnpnat1 (A0A8C5LDP2), ENSJJAG00000022043.1 (A0A8C5P4M8)
  D-glucosamine 6-phosphate + acetyl-CoA = N-acetyl-D-glucosamine 6-phosphate + CoA + H(+) [RHEA:10292]
Step 2 of 2: phosphoacetylglucosamine mutase (EC 5.4.2.3). Genes: Pgm3 (A0A8C5KIA4)
  N-acetyl-alpha-D-glucosamine 1-phosphate = N-acetyl-D-glucosamine 6-phosphate [RHEA:23804]

Sub-pathway: alpha-D-glucosamine 6-phosphate from D-fructose 6-phosphate
Step 1 of 1: glucosamine-6-phosphate deaminase (EC 3.5.99.6). Genes: Gnpda1 (A0A8C5L8X3), Gnpda2 (A0A8C5P1B7)
  alpha-D-glucosamine 6-phosphate + H2O = beta-D-fructose 6-phosphate + NH4(+) [RHEA:12172]
Step 1 of 1: glutamine--fructose-6-phosphate transaminase (isomerizing) (EC 2.6.1.16). Genes: Gfpt2 (A0A8C5KJ66), Gfpt1 (A0A8C5LFL1)
  D-fructose 6-phosphate + L-glutamine = D-glucosamine 6-phosphate + L-glutamate [RHEA:13237]

Pathway: UDP-N-acetyl-alpha-D-glucosamine biosynthesis (nucleotide-sugar biosynthesis) in Jaculus jaculus.
